Ubiquinone and other terpenoid-quinone biosynthesis - Nothobranchius furzeri (turquoise killifish)
KEGG pathway nfu00130
Organism: Nothobranchius furzeri (turquoise killifish) (Eukaryotes > Animals > Fishes > other Teleostei)
Derived from the reference map by orthology, which does not show that the pathway is active here.
Class: Metabolism > Metabolism of cofactors and vitamins

[Ubiquinone biosynthesis, eukaryotes, 4-hydroxybenzoate + polyprenyl-PP => ubiquinone (module M00128, complete in this genome)]
1) 4-Hydroxybenzoate + all-trans-Polyprenyl diphosphate => 4-Hydroxy-3-polyprenylbenzoate. all-trans-Polyprenyl diphosphate + 4-Hydroxybenzoate <=> 4-Hydroxy-3-polyprenylbenzoate + Diphosphate (R05000, EC 2.5.1.39). Catalysed by 4-hydroxybenzoate polyprenyltransferase: coq2 (107394332).
2) 4-Hydroxy-3-polyprenylbenzoate => 3,4-Dihydroxy-5-polyprenylbenzoate. 4-Hydroxy-3-polyprenylbenzoate + 2 Reduced [2Fe-2S] ferredoxin + Oxygen + 2 H+ <=> 3,4-Dihydroxy-5-polyprenylbenzoate + 2 Oxidized [2Fe-2S] ferredoxin + H2O (R08770, EC 1.14.15.45). Catalysed by 4-hydroxy-3-polyprenylbenzoate 5-hydroxylase / 2-methoxy-6-polyprenylphenol 4-hydroxylase: coq6 (107392376).
3) 3,4-Dihydroxy-5-polyprenylbenzoate => 3-Methoxy-4-hydroxy-5-polyprenylbenzoate. 3,4-Dihydroxy-5-polyprenylbenzoate + S-Adenosyl-L-methionine <=> 3-Methoxy-4-hydroxy-5-polyprenylbenzoate + S-Adenosyl-L-homocysteine (R08771, EC 2.1.1.114). Catalysed by polyprenyldihydroxybenzoate methyltransferase / 3-demethylubiquinol 3-O-methyltransferase: coq3 (107378827).
4) 3-Methoxy-4-hydroxy-5-polyprenylbenzoate => 2-Polyprenyl-6-methoxyphenol. 3-Methoxy-4-hydroxy-5-polyprenylbenzoate <=> 2-Polyprenyl-6-methoxyphenol + CO2 (R08772, EC 4.1.1.130). Catalysed by 4-hydroxy-3-methoxy-5-polyprenylbenzoate decarboxylase: coq4 (107374314).
5) 2-Polyprenyl-6-methoxyphenol => 2-Methoxy-6-all-trans-polyprenyl-1,4-benzoquinol. 2-Polyprenyl-6-methoxyphenol + 2 Reduced [2Fe-2S] ferredoxin + Oxygen + 2 H+ <=> 2-Methoxy-6-all-trans-polyprenyl-1,4-benzoquinol + 2 Oxidized [2Fe-2S] ferredoxin + H2O (R13426, EC 1.14.15.46). Catalysed by 4-hydroxy-3-polyprenylbenzoate 5-hydroxylase / 2-methoxy-6-polyprenylphenol 4-hydroxylase: coq6.
6) 2-Methoxy-6-all-trans-polyprenyl-1,4-benzoquinol => 5-Methoxy-2-methyl-3-(all-trans-polyprenyl)benzene-1,4-diol. S-Adenosyl-L-methionine + 2-Methoxy-6-all-trans-polyprenyl-1,4-benzoquinol <=> S-Adenosyl-L-homocysteine + 5-Methoxy-2-methyl-3-(all-trans-polyprenyl)benzene-1,4-diol (R09737, EC 2.1.1.201). Catalysed by 2-methoxy-6-polyprenyl-1,4-benzoquinol methylase: coq5 (107386233).
7) 5-Methoxy-2-methyl-3-(all-trans-polyprenyl)benzene-1,4-diol <=> 2-Polyprenyl-3-methyl-6-methoxy-1,4-benzoquinone. Reaction R13456. No gene is listed for this step.
8) 2-Polyprenyl-3-methyl-6-methoxy-1,4-benzoquinone => 2-Polyprenyl-3-methyl-5-hydroxy-6-methoxy-1,4-benzoquinone. 2-Polyprenyl-3-methyl-6-methoxy-1,4-benzoquinone + NADH + Oxygen <=> 2-Polyprenyl-3-methyl-5-hydroxy-6-methoxy-1,4-benzoquinone + NAD+ + H2O (R13408, EC 1.14.13.253). Catalysed by 3-demethoxyubiquinone 3-hydroxylase (NADH): coq7 (107392846).
9) 2-Polyprenyl-3-methyl-5-hydroxy-6-methoxy-1,4-benzoquinone <=> Ubiquinone. 2-Polyprenyl-3-methyl-5-hydroxy-6-methoxy-1,4-benzoquinone + S-Adenosyl-L-methionine <=> Ubiquinone + S-Adenosyl-L-homocysteine (R08781, EC 2.1.1.64). Catalysed by polyprenyldihydroxybenzoate methyltransferase / 3-demethylubiquinol 3-O-methyltransferase: coq3.

[Further reactions]
- 5-Methoxy-2-methyl-3-(all-trans-polyprenyl)benzene-1,4-diol => 3-Demethylubiquinol. 5-Methoxy-2-methyl-3-(all-trans-polyprenyl)benzene-1,4-diol + Reduced acceptor + Oxygen <=> 3-Demethylubiquinol + Acceptor + H2O (R12067, EC 1.14.99.60). Catalysed by 3-demethoxyubiquinol 3-hydroxylase: coq7.
- Phylloquinol => Vitamin K1 epoxide. Gla protein + Vitamin K1 epoxide + H2O <=> Gla protein precursor + Phylloquinol + CO2 + Oxygen (R05144, EC 4.1.1.90). Catalysed by vitamin K-dependent gamma-carboxylase: ggcx (107372879).
- Vitamin K1 epoxide => Phylloquinone. Phylloquinone + Oxidized dithiothreitol + H2O <=> Vitamin K1 epoxide + Dithiothreitol (R03511, EC 1.17.4.4). Catalysed by vitamin-K-epoxide reductase (warfarin-sensitive): vkorc1l1 (107387049), vkorc1 (107387978).
- Phylloquinone => Phylloquinol. Phylloquinone + NADH + H+ <=> Phylloquinol + NAD+ (R03816, EC 1.6.5.2). Catalysed by NAD(P)H dehydrogenase (quinone): 107379300, nqo1 (107381525), 107389887, 107389919, 107389920, 107389921.
- Links 2-Polyprenyl-3-methyl-6-methoxy-1,4-benzoquinone and 2-Polyprenyl-3-methyl-5-hydroxy-6-methoxy-1,4-benzoquinone. 2-Polyprenyl-3-methyl-6-methoxy-1,4-benzoquinone + Reduced acceptor + Oxygen <=> 2-Polyprenyl-3-methyl-5-hydroxy-6-methoxy-1,4-benzoquinone + Acceptor + H2O (R08775, EC 1.14.13.-). Catalysed by 3-demethoxyubiquinol 3-hydroxylase: coq7.
- Menaquinol => 2,3-Epoxymenaquinone. 2,3-Epoxymenaquinone + Gla protein + H2O <=> Menaquinol + Gla protein precursor + CO2 + Oxygen (R09991, EC 4.1.1.90). Catalysed by vitamin K-dependent gamma-carboxylase: ggcx.
- 2,3-Epoxymenaquinone => Menaquinone. 2,3-Epoxymenaquinone + Dithiothreitol <=> Menaquinone + Oxidized dithiothreitol + H2O (R09992, EC 1.17.4.4). Catalysed by vitamin-K-epoxide reductase (warfarin-sensitive): vkorc1l1, vkorc1.
- Menaquinone => Menaquinol. Menaquinone + H+ + NADH <=> Menaquinol + NAD+ (R02964, EC 1.6.5.2). Catalysed by NAD(P)H dehydrogenase (quinone): 107379300, nqo1, 107389887, 107389919, 107389920, 107389921.
- L-Tyrosine => 3-(4-Hydroxyphenyl)pyruvate. L-Tyrosine + 2-Oxoglutarate <=> 3-(4-Hydroxyphenyl)pyruvate + L-Glutamate (R00734, EC 2.6.1.5). Catalysed by tyrosine aminotransferase: tat (107389299).
- 3-(4-Hydroxyphenyl)pyruvate => Homogentisate. 3-(4-Hydroxyphenyl)pyruvate + Oxygen <=> Homogentisate + CO2 (R02521, EC 1.13.11.27). Catalysed by 4-hydroxyphenylpyruvate dioxygenase: hpda (107387043), hpdb (107393663).
- 2-Hexaprenyl-3-methyl-5-hydroxy-6-methoxy-1,4-benzoquinone => Ubiquinone. 2-Hexaprenyl-3-methyl-5-hydroxy-6-methoxy-1,4-benzoquinone + S-Adenosyl-L-methionine <=> Ubiquinone-6 + S-Adenosyl-L-homocysteine (R02175, EC 2.1.1.64). Catalysed by polyprenyldihydroxybenzoate methyltransferase / 3-demethylubiquinol 3-O-methyltransferase: coq3.
- S-Adenosyl-L-methionine + 3-Demethylubiquinone-9 <=> S-Adenosyl-L-homocysteine + Ubiquinone-9 (R07235, EC 2.1.1.64). Catalysed by polyprenyldihydroxybenzoate methyltransferase / 3-demethylubiquinol 3-O-methyltransferase: coq3.
- 2-Polyprenyl-6-methoxyphenol + Oxygen <=> 2-Polyprenyl-6-methoxy-1,4-benzoquinone + H2O (R08773, EC 1.14.13.-). Catalysed by 4-hydroxy-3-polyprenylbenzoate 5-hydroxylase / 2-methoxy-6-polyprenylphenol 4-hydroxylase: coq6.
- 2-Polyprenyl-6-methoxy-1,4-benzoquinone + S-Adenosyl-L-methionine <=> 2-Polyprenyl-3-methyl-6-methoxy-1,4-benzoquinone + S-Adenosyl-L-homocysteine (R08774). Catalysed by 2-methoxy-6-polyprenyl-1,4-benzoquinol methylase: coq5.

[Modules complete in this genome]
- Ubiquinone biosynthesis, eukaryotes, 4-hydroxybenzoate + polyprenyl-PP => ubiquinone (M00128)
